Fatty acid elongation in Flavobacterium frigidarium
Subsystem of Flavobacterium_frigidarium_S26_bc22_testmultiplegenomes (TheMEMOLab/SalmonMicrobialGenomeAtlas_SMGA), a genome-scale metabolic model of Flavobacterium frigidarium. It holds 18 reactions and 5 genes.
The model file names no subsystems; reactions are grouped by the subsystem or pathway that their identifiers have in BiGG, VMH, KEGG or MetaCyc, so a group may be only a fragment of its pathway.

1. butanoyl CoA acetyl CoA C butanoyltransferase (R_rxn00874), EC 2.3.1.16, 2.3.1.9
   Acetyl-CoA + Butanoyl-CoA ⇌ CoA + 3-Oxohexanoyl-CoA  (cytosol)
   Genes: Flavobacterium_frigidarium_S26_bc22__testmultiplegenomes.RAST.CDS.2946 or Flavobacterium_frigidarium_S26_bc22__testmultiplegenomes.RAST.CDS.689

2. S hydroxyhexanoyl CoA NAD plus oxidoreductase (R_rxn03249), EC 1.1.1.211, 1.1.1.35
   NAD+ + (S)-3-Hydroxyhexanoyl-CoA ⇌ H+ + NADH + 3-Oxohexanoyl-CoA  (cytosol)
   Genes: Flavobacterium_frigidarium_S26_bc22__testmultiplegenomes.RAST.CDS.2937 or Flavobacterium_frigidarium_S26_bc22__testmultiplegenomes.RAST.CDS.688

3. Octanoyl CoA acetyl CoA C acyltransferase (R_rxn02680), EC 2.3.1.16
   Acetyl-CoA + Octanoyl-CoA (n-C8:0CoA) ⇌ CoA + 3-Oxodecanoyl-CoA  (cytosol)
   Genes: Flavobacterium_frigidarium_S26_bc22__testmultiplegenomes.RAST.CDS.689

4. S hydroxydecanoyl CoA NAD plus oxidoreductase (R_rxn03244), EC 1.1.1.211, 1.1.1.35
   NAD+ + (S)-3-Hydroxydecanoyl-CoA ⇌ H+ + NADH + 3-Oxodecanoyl-CoA  (cytosol)
   Genes: Flavobacterium_frigidarium_S26_bc22__testmultiplegenomes.RAST.CDS.688

5. myristoyl CoA acetylCoA C myristoyltransferase (R_rxn02804), EC 2.3.1.155, 2.3.1.16
   Acetyl-CoA + Tetradecanoyl-CoA (n-C14:0CoA) ⇌ CoA + 3-Oxohexadecanoyl-CoA  (cytosol)
   Genes: Flavobacterium_frigidarium_S26_bc22__testmultiplegenomes.RAST.CDS.689

6. S 3 Hydroxyhexadecanoyl CoA NAD plus oxidoreductase (R_rxn03239), EC 1.1.1.211, 1.1.1.35
   NAD+ + (S)-3-Hydroxyhexadecanoyl-CoA ⇌ H+ + NADH + 3-Oxohexadecanoyl-CoA  (cytosol)
   Genes: Flavobacterium_frigidarium_S26_bc22__testmultiplegenomes.RAST.CDS.688

7. S 3 Hydroxydodecanoyl CoA hydro lyase (R_rxn02911), EC 4.2.1.17, 4.2.1.74
   (S)-3-Hydroxydodecanoyl-CoA ⇌ H2O + Trans-Dodec-2-enoyl-CoA  (cytosol)
   Genes: Flavobacterium_frigidarium_S26_bc22__testmultiplegenomes.RAST.CDS.1623

8. S 3 Hydroxyhexadecanoyl CoA hydro lyase (R_rxn03240), EC 4.2.1.17, 4.2.1.74
   (S)-3-Hydroxyhexadecanoyl-CoA ⇌ H2O + Trans-Hexadec-2-enoyl-CoA  (cytosol)
   Genes: Flavobacterium_frigidarium_S26_bc22__testmultiplegenomes.RAST.CDS.1623

9. S 3 Hydroxytetradecanoyl CoA hydro lyase (R_rxn03241), EC 4.2.1.17, 4.2.1.74
   (S)-3-Hydroxytetradecanoyl-CoA ⇌ H2O + Trans-Tetradec-2-enoyl-CoA  (cytosol)
   Genes: Flavobacterium_frigidarium_S26_bc22__testmultiplegenomes.RAST.CDS.1623

10. S 3 hydroxydodecanoyl CoA NAD plus oxidoreductase (R_rxn03242), EC 1.1.1.211, 1.1.1.35
   NAD+ + (S)-3-Hydroxydodecanoyl-CoA ⇌ H+ + NADH + 3-Oxododecanoyl-CoA  (cytosol)
   Genes: Flavobacterium_frigidarium_S26_bc22__testmultiplegenomes.RAST.CDS.688

11. Decanoyl CoA acetyl CoA C acyltransferase (R_rxn03243), EC 2.3.1.16
   Acetyl-CoA + Decanoyl-CoA (n-C10:0CoA) ⇌ CoA + 3-Oxododecanoyl-CoA  (cytosol)
   Genes: Flavobacterium_frigidarium_S26_bc22__testmultiplegenomes.RAST.CDS.689

12. S Hydroxydecanoyl CoA hydro lyase (R_rxn03245), EC 4.2.1.17, 4.2.1.74
   (S)-3-Hydroxydecanoyl-CoA ⇌ H2O + Trans-Dec-2-enoyl-CoA  (cytosol)
   Genes: Flavobacterium_frigidarium_S26_bc22__testmultiplegenomes.RAST.CDS.1623

13. S hydroxyoctanoyl CoA NAD plus oxidoreductase (R_rxn03246), EC 1.1.1.211, 1.1.1.35
   NAD+ + (S)-3-Hydroxyoctanoyl-CoA ⇌ H+ + NADH + 3-Oxooctanoyl-CoA  (cytosol)
   Genes: Flavobacterium_frigidarium_S26_bc22__testmultiplegenomes.RAST.CDS.688

14. Hexanoyl CoA acetyl CoA C acyltransferase (R_rxn03248), EC 2.3.1.16
   Acetyl-CoA + Hexanoyl-CoA (n-C6:0CoA) ⇌ CoA + 3-Oxooctanoyl-CoA  (cytosol)
   Genes: Flavobacterium_frigidarium_S26_bc22__testmultiplegenomes.RAST.CDS.689

15. S Hydroxyoctanoyl CoA hydro lyase (R_rxn03247), EC 4.2.1.17, 4.2.1.74
   (S)-3-Hydroxyoctanoyl-CoA ⇌ H2O + Trans-Oct-2-enoyl-CoA  (cytosol)
   Genes: Flavobacterium_frigidarium_S26_bc22__testmultiplegenomes.RAST.CDS.1623

16. S Hydroxyhexanoyl CoA hydro lyase (R_rxn03250), EC 4.2.1.-, 4.2.1.17, 4.2.1.74
   (S)-3-Hydroxyhexanoyl-CoA ⇌ H2O + Trans-Hex-2-enoyl-CoA  (cytosol)
   Genes: Flavobacterium_frigidarium_S26_bc22__testmultiplegenomes.RAST.CDS.1623

17. Lauroyl CoA acetyl CoA C acyltransferase (R_rxn06510), EC 2.3.1.16
   Acetyl-CoA + Dodecanoyl-CoA (n-C12:0CoA) → CoA + 3-Oxotetradecanoyl-CoA  (cytosol)
   Genes: unknown gene

18. S 3 Hydroxytetradecanoyl CoA NAD plus oxidoreductase (R_rxn06777), EC 1.1.1.211, 1.1.1.35
   NAD+ + (S)-3-Hydroxytetradecanoyl-CoA ⇌ H+ + NADH + 3-Oxotetradecanoyl-CoA  (cytosol)
   Genes: Flavobacterium_frigidarium_S26_bc22__testmultiplegenomes.RAST.CDS.688